A KEGG organism pathway
Organism: Ligilactobacillus faecis (Prokaryotes > Bacteria > Bacilli > Ligilactobacillus)
Projected from a reference pathway through KEGG orthologs, so not all of it need apply to this organism.

## Reaction sequence 1
1. D-Galactose <=> alpha-D-Galactose (R10619, EC 5.1.3.3). Catalysed by aldose 1-epimerase: QFX10_05195.
2. alpha-D-Galactose => alpha-D-Galactose 1-phosphate. ATP + alpha-D-Galactose <=> ADP + alpha-D-Galactose 1-phosphate (R01092, EC 2.7.1.6). Catalysed by galactokinase: QFX10_00390.
3. alpha-D-Galactose 1-phosphate + UDP-glucose <=> UDP-alpha-D-galactose + D-Glucose 1-phosphate. UDP-glucose + alpha-D-Galactose 1-phosphate <=> D-Glucose 1-phosphate + UDP-alpha-D-galactose (R00955, EC 2.7.7.12). Catalysed by UDPglucose--hexose-1-phosphate uridylyltransferase: galT (QFX10_00385).
4. UDP-alpha-D-galactose <=> UDP-glucose. UDP-glucose <=> UDP-alpha-D-galactose (R00291, EC 5.1.3.2). Catalysed by UDP-glucose 4-epimerase: galE (QFX10_05185), QFX10_05735.

## Further reactions
  UDP-alpha-D-galactose <=> UDP-alpha-D-galactofuranose (R00505, EC 5.4.99.9). Catalysed by UDP-galactopyranose mutase: glf (QFX10_03135).
  D-Tagatose 6-phosphate <=> D-Tagatose 1,6-bisphosphate. D-Tagatose 6-phosphate + ATP <=> D-Tagatose 1,6-bisphosphate + ADP (R03236, EC 2.7.1.11). Catalysed by 6-phosphofructokinase 1: pfkA (QFX10_09940).
  D-Tagatose 1,6-bisphosphate <=> Glycerone phosphate + D-Glyceraldehyde 3-phosphate (R01069, EC 4.1.2.40). Catalysed by tagatose 1,6-diphosphate aldolase: QFX10_05040.
  D-Tagatose 6-phosphate <=> D-Tagatose 1,6-bisphosphate. CTP + D-Tagatose 6-phosphate <=> CDP + D-Tagatose 1,6-bisphosphate (R03237, EC 2.7.1.11). Catalysed by 6-phosphofructokinase 1: pfkA.
  D-Tagatose 6-phosphate <=> D-Tagatose 1,6-bisphosphate. UTP + D-Tagatose 6-phosphate <=> UDP + D-Tagatose 1,6-bisphosphate (R03238, EC 2.7.1.11). Catalysed by 6-phosphofructokinase 1: pfkA.
  D-Tagatose 6-phosphate <=> D-Tagatose 1,6-bisphosphate. ITP + D-Tagatose 6-phosphate <=> IDP + D-Tagatose 1,6-bisphosphate (R03239, EC 2.7.1.11). Catalysed by 6-phosphofructokinase 1: pfkA.
  Lactose => alpha-D-Glucose + D-Galactose. Lactose + H2O <=> alpha-D-Glucose + D-Galactose (R01678, EC 3.2.1.23). Catalysed by beta-galactosidase: QFX10_00430.
  alpha-D-Glucose <=> alpha-D-Glucose 6-phosphate. ATP + alpha-D-Glucose <=> ADP + alpha-D-Glucose 6-phosphate (R01786, EC 2.7.1.2). Catalysed by glucokinase: QFX10_09455.
  Galactan => D-Galactose. Galactan + H2O <=> D-Galactose + Galactan (R01105, EC 3.2.1.23). Catalysed by beta-galactosidase: QFX10_00430; beta-galactosidase: QFX10_05050.
  alpha-D-Galactosyl-(1->3)-1D-myo-inositol <=> D-Galactose + myo-Inositol. alpha-D-Galactosyl-(1->3)-1D-myo-inositol + H2O <=> myo-Inositol + D-Galactose (R01194, EC 3.2.1.22). Catalysed by alpha-galactosidase: QFX10_00380.
  Raffinose => Sucrose. Raffinose + H2O <=> D-Galactose + Sucrose (R01103, EC 3.2.1.22). Catalysed by alpha-galactosidase: QFX10_00380.
  Sucrose => D-Glucose + D-Fructose. Sucrose + H2O <=> D-Fructose + D-Glucose (R00801, EC 3.2.1.20, 3.2.1.26). Catalysed by alpha-glucosidase: QFX10_04410; beta-fructofuranosidase: QFX10_04395, QFX10_06170.
  Raffinose => Melibiose. Raffinose + H2O <=> Melibiose + D-Fructose (R02410, EC 3.2.1.26). Catalysed by beta-fructofuranosidase: QFX10_04395, QFX10_06170.
  Melibiose => D-Galactose + D-Glucose. Melibiose + H2O <=> D-Galactose + D-Glucose (R01101, EC 3.2.1.22). Catalysed by alpha-galactosidase: QFX10_00380.
  Stachyose => D-Galactose + Raffinose. Stachyose + H2O <=> Raffinose + D-Galactose (R03634, EC 3.2.1.22). Catalysed by alpha-galactosidase: QFX10_00380.
  Stachyose => D-Gal alpha 1->6D-Gal alpha 1->6D-Glucose. Stachyose + H2O <=> D-Gal alpha 1->6D-Gal alpha 1->6D-Glucose + D-Fructose (R03635, EC 3.2.1.26). Catalysed by beta-fructofuranosidase: QFX10_04395, QFX10_06170.
  D-Gal alpha 1->6D-Gal alpha 1->6D-Glucose => Melibiose + D-Galactose. D-Gal alpha 1->6D-Gal alpha 1->6D-Glucose + H2O <=> D-Galactose + Melibiose (R05549, EC 3.2.1.22). Catalysed by alpha-galactosidase: QFX10_00380.
  D-Glucose 1-phosphate <=> UDP-glucose. UTP + D-Glucose 1-phosphate <=> Diphosphate + UDP-glucose (R00289, EC 2.7.7.9). Catalysed by UTP--glucose-1-phosphate uridylyltransferase: galU (QFX10_01260).
  D-Glucose 1-phosphate <=> alpha-D-Glucose 6-phosphate (R00959, EC 5.4.2.2). Catalysed by phosphoglucomutase: QFX10_07330.
  3-beta-D-Galactosyl-sn-glycerol <=> Glycerol + D-Galactose. 3-beta-D-Galactosyl-sn-glycerol + H2O <=> D-Galactose + Glycerol (R01104, EC 3.2.1.22). Catalysed by alpha-galactosidase: QFX10_00380.
  Epimelibiose <=> D-Mannose + D-Galactose. Epimelibiose + H2O <=> D-Mannose + D-Galactose (R01329, EC 3.2.1.22). Catalysed by alpha-galactosidase: QFX10_00380.
  Melibiitol <=> D-Sorbitol + D-Galactose. Melibiitol + H2O <=> D-Sorbitol + D-Galactose (R02926, EC 3.2.1.22). Catalysed by alpha-galactosidase: QFX10_00380.
  D-Galactosamine 6-phosphate => D-Tagatose 6-phosphate. D-Galactosamine 6-phosphate + H2O <=> D-Tagatose 6-phosphate + Ammonia (R08365, EC 3.5.99.-). Catalysed by D-galactosamine 6-phosphate deaminase/isomerase: QFX10_05075.

Name of this pathway: Galactose metabolism - Ligilactobacillus faecis
KEGG pathway lfd00052
Class: Metabolism > Carbohydrate metabolism

## Modules complete in this genome
  Galactose degradation, Leloir pathway, galactose => alpha-D-glucose-1P (M00632)
  UDP-Gal biosynthesis, Gal => UDP-Gal (M00554)
  UDP-Galf biosynthesis, UDP-Glc => UDP-Galf (M01004)
